Lipoprotein biosynthesis (N-acyl transfer) in Lysinibacter cavernae

Class: Protein modification. Proteins placed by automatic annotation (unreviewed entries).

Member: apolipoprotein N-acyltransferase (EC 2.3.1.269). Genes: lnt (FHX76_000653, A0A7X5QZC1)
  N-terminal S-1,2-diacyl-sn-glyceryl-L-cysteinyl-[lipoprotein] + a glycerophospholipid = N-acyl-S-1,2-diacyl-sn-glyceryl-L-cysteinyl-[lipoprotein] + a 2-acyl-sn-glycero-3-phospholipid + H(+) [RHEA:48228]
